AGORA2 Ochrobactrum anthropi CTS 325: Glycerophospholipid metabolism (part 2 of 2)
Organism: Ochrobactrum anthropi CTS 325
197 reactions and 81 genes.
Reactions are grouped by the subsystem they have in other AGORA2 strains.

101. isotetradecanoyl-Phosphatidylglycerophosphate phosphohydrolase (PGPPI14), EC 3.1.3.27
   H2O + Phosphatidylglycerophosphate (12-methyltridecanoyl, iso-C14) => Phosphatidylglycerol (12-methyltridecanoyl, iso-C14) + phosphate  (cytoplasm)
   Genes: Q7K_RS0118845

102. isotetradecanoyl-CDPdiacylglycerol-serine O-phosphatidyltransferase (PSSAI14), EC 2.7.8.8
   CDP-1,2-diisotetradecanoylglycerol (12-methyl-tridecanoyl, iso-C14) + L-serine => CMP + H+ + Phosphatidylserine (12-methyl-tridecanoyl, iso-C14)  (cytoplasm)
   Genes: WP_010658376.1 or Q7K_RS0104745

103. isotetradecanoyl-phosphatidylserine decarboxylase (PSDI14), EC 4.1.1.65
   H+ + Phosphatidylserine (12-methyl-tridecanoyl, iso-C14) => CO2 + Phosphatidylethanolamine (12-methyl-tridecanoyl, iso-C14)  (cytoplasm)
   Genes: Q7K_RS0104740

104. isopentadecanoyl-glycerol-3-phosphate O-acyltransferase (G3PATI15), EC 2.3.1.15
   Glycerol 3-phosphate + H+ + fa3coa,Iso-C15:0 CoA Isopentadecanoyl-CoA => 1-isopentadecanoyl-sn-glycerol 3-phosphate (13-methyl-tetradecanoyl, iso-C15) + CoA  (cytoplasm)
   Genes: plsY or (Q7K_RS0119055 and Q7K_RS0107240)

105. isopentadecanoyl-1-acylglycerol-3-phosphate O-acyltransferase (ACOAAGPATI15), EC 2.3.1.51
   1-isopentadecanoyl-sn-glycerol 3-phosphate (13-methyl-tetradecanoyl, iso-C15) + fa3coa,Iso-C15:0 CoA Isopentadecanoyl-CoA => CoA + H+ + 1,2-diisopentadecanoyl-sn-glycerol 3-phosphate (13-methyl-tetradecanoyl, iso-C15)  (cytoplasm)
   Genes: olsA or Q7K_RS0100295 or IR196_RS21455 or Q7K_RS0101505 or Q7K_RS0117725 or WP_010660847.1

106. isopentadecanoyl-phosphatidate cytidylyltransferase (DASYNI15), EC 2.7.7.41
   CTP + H+ + 1,2-diisopentadecanoyl-sn-glycerol 3-phosphate (13-methyl-tetradecanoyl, iso-C15) => CDP-1,2-diisopentadecanoylglycerol (13-methyl-tetradecanoyl, iso-C15) + Diphosphate  (cytoplasm)
   Genes: IR196_RS16075 or IR196_RS07840 or Q7K_RS0113170 or Q7K_RS0117730 or IR196_RS16045

107. isopentadecanoyl-CDPdiacylglycerolsn-glycerol-3-phosphate 3-phosphatidyltransferase (PGSAI15), EC 2.7.8.5
   CDP-1,2-diisopentadecanoylglycerol (13-methyl-tetradecanoyl, iso-C15) + Glycerol 3-phosphate => CMP + H+ + Phosphatidylglycerophosphate (13-methyltetradecanoyl, iso-C15)  (cytoplasm)
   Genes: Q7K_RS0122195 or pgsA or Q7K_RS0117705

108. isopentadecanoyl-Phosphatidylglycerophosphate phosphohydrolase (PGPPI15), EC 3.1.3.27
   H2O + Phosphatidylglycerophosphate (13-methyltetradecanoyl, iso-C15) => Phosphatidylglycerol (13-methyltetradecanoyl, iso-C15) + phosphate  (cytoplasm)
   Genes: Q7K_RS0118845

109. isopentadecanoyl-CDPdiacylglycerol-serine O-phosphatidyltransferase (PSSAI15), EC 2.7.8.8
   CDP-1,2-diisopentadecanoylglycerol (13-methyl-tetradecanoyl, iso-C15) + L-serine => CMP + H+ + Phosphatidylserine (13-methyl-tetradecanoyl, iso-C15)  (cytoplasm)
   Genes: WP_010658376.1 or Q7K_RS0104745

110. isopentadecanoyl-phosphatidylserine decarboxylase (PSDI15), EC 4.1.1.65
   H+ + Phosphatidylserine (13-methyl-tetradecanoyl, iso-C15) => CO2 + Phosphatidylethanolamine (13-methyl-tetradecanoyl, iso-C15)  (cytoplasm)
   Genes: Q7K_RS0104740

111. isohexadecanoyl-glycerol-3-phosphate O-acyltransferase (G3PATI16), EC 2.3.1.15
   Glycerol 3-phosphate + H+ + fa6coa,Iso-C16:0 CoA Isohexadecanoyl-CoA => 1-isohexadecanoyl-sn-glycerol 3-phosphate (14-methyl-pentadecanoyl, iso-C16) + CoA  (cytoplasm)
   Genes: plsY or (Q7K_RS0119055 and Q7K_RS0107240)

112. isohexadecanoyl-1-acylglycerol-3-phosphate O-acyltransferase (ACOAAGPATI16), EC 2.3.1.51
   1-isohexadecanoyl-sn-glycerol 3-phosphate (14-methyl-pentadecanoyl, iso-C16) + fa6coa,Iso-C16:0 CoA Isohexadecanoyl-CoA => CoA + H+ + 1,2-diisohexadecanoyl-sn-glycerol 3-phosphate (14-methyl-pentadecanoyl, iso-C16)  (cytoplasm)
   Genes: WP_010660847.1 or Q7K_RS0117725 or Q7K_RS0101505 or IR196_RS21455 or Q7K_RS0100295 or olsA

113. isohexadecanoyl-phosphatidate cytidylyltransferase (DASYNI16), EC 2.7.7.41
   CTP + H+ + 1,2-diisohexadecanoyl-sn-glycerol 3-phosphate (14-methyl-pentadecanoyl, iso-C16) => CDP-1,2-diisohexadecanoylglycerol (14-methyl-pentadecanoyl, iso-C16) + Diphosphate  (cytoplasm)
   Genes: IR196_RS16075 or IR196_RS07840 or Q7K_RS0113170 or IR196_RS16045 or Q7K_RS0117730

114. isohexadecanoyl-CDPdiacylglycerolsn-glycerol-3-phosphate 3-phosphatidyltransferase (PGSAI16), EC 2.7.8.5
   CDP-1,2-diisohexadecanoylglycerol (14-methyl-pentadecanoyl, iso-C16) + Glycerol 3-phosphate => CMP + H+ + Phosphatidylglycerophosphate (14-methylpentadecanoyl, iso-C16)  (cytoplasm)
   Genes: Q7K_RS0122195 or Q7K_RS0117705 or pgsA

115. isohexadecanoyl-Phosphatidylglycerophosphate phosphohydrolase (PGPPI16), EC 3.1.3.27
   H2O + Phosphatidylglycerophosphate (14-methylpentadecanoyl, iso-C16) => Phosphatidylglycerol (14-methylpentadecanoyl, iso-C16) + phosphate  (cytoplasm)
   Genes: Q7K_RS0118845

116. isohexadecanoyl-CDPdiacylglycerol-serine O-phosphatidyltransferase (PSSAI16), EC 2.7.8.8
   CDP-1,2-diisohexadecanoylglycerol (14-methyl-pentadecanoyl, iso-C16) + L-serine => CMP + H+ + Phosphatidylserine (14-methyl-pentadecanoyl, iso-C16)  (cytoplasm)
   Genes: WP_010658376.1 or Q7K_RS0104745

117. isohexadecanoyl-phosphatidylserine decarboxylase (PSDI16), EC 4.1.1.65
   H+ + Phosphatidylserine (14-methyl-pentadecanoyl, iso-C16) => CO2 + Phosphatidylethanolamine (14-methyl-pentadecanoyl, iso-C16)  (cytoplasm)
   Genes: Q7K_RS0104740

118. isoheptadecanoyl-glycerol-3-phosphate O-acyltransferase (G3PATI17), EC 2.3.1.15
   Glycerol 3-phosphate + fa11coa, Iso-C17:0 CoA Isoheptadecanoyl-CoA => 1-isoheptadecanoyl-sn-glycerol 3-phosphate (15-methyl-hexadecanoyl, iso-C17) + CoA  (cytoplasm)
   Genes: plsY or (Q7K_RS0119055 and Q7K_RS0107240)

119. isoheptadecanoyl-1-acylglycerol-3-phosphate O-acyltransferase (ACOAAGPATI17), EC 2.3.1.51
   1-isoheptadecanoyl-sn-glycerol 3-phosphate (15-methyl-hexadecanoyl, iso-C17) + fa11coa, Iso-C17:0 CoA Isoheptadecanoyl-CoA => CoA + 1,2-diisoheptadecanoyl-sn-glycerol 3-phosphate (15-methyl-hexadecanoyl, iso-C17)  (cytoplasm)
   Genes: olsA or Q7K_RS0100295 or IR196_RS21455 or Q7K_RS0101505 or Q7K_RS0117725 or WP_010660847.1

120. isoheptadecanoyl-phosphatidate cytidylyltransferase (DASYNI17), EC 2.7.7.41
   CTP + H+ + 1,2-diisoheptadecanoyl-sn-glycerol 3-phosphate (15-methyl-hexadecanoyl, iso-C17) => CDP-1,2-diisoheptadecanoylglycerol (15-methyl-hexadecanoyl, iso-C17) + Diphosphate  (cytoplasm)
   Genes: IR196_RS16075 or IR196_RS07840 or Q7K_RS0113170 or IR196_RS16045 or Q7K_RS0117730

121. isoheptadecanoyl-CDPdiacylglycerolsn-glycerol-3-phosphate 3-phosphatidyltransferase (PGSAI17), EC 2.7.8.5
   CDP-1,2-diisoheptadecanoylglycerol (15-methyl-hexadecanoyl, iso-C17) + Glycerol 3-phosphate => CMP + H+ + Phosphatidylglycerophosphate (15-methyl-hexadecanoyl, iso-C17)  (cytoplasm)
   Genes: Q7K_RS0122195 or Q7K_RS0117705 or pgsA

122. isoheptadecanoyl-Phosphatidylglycerophosphate phosphohydrolase (PGPPI17), EC 3.1.3.27
   H2O + Phosphatidylglycerophosphate (15-methyl-hexadecanoyl, iso-C17) => Phosphatidylglycerol (15-methyl-hexadecanoyl, iso-C17) + phosphate  (cytoplasm)
   Genes: Q7K_RS0118845

123. isoheptadecanoyl-CDPdiacylglycerol-serine O-phosphatidyltransferase (PSSAI17), EC 2.7.8.8
   CDP-1,2-diisoheptadecanoylglycerol (15-methyl-hexadecanoyl, iso-C17) + L-serine => CMP + H+ + Phosphatidylserine (15-methyl-hexadecanoyl, iso-C17)  (cytoplasm)
   Genes: WP_010658376.1 or Q7K_RS0104745

124. isoheptadecanoyl-phosphatidylserine decarboxylase (PSDI17), EC 4.1.1.65
   H+ + Phosphatidylserine (15-methyl-hexadecanoyl, iso-C17) => CO2 + Phosphatidylethanolamine (15-methyl-hexadecanoyl, iso-C17)  (cytoplasm)
   Genes: Q7K_RS0104740

125. Glycerol-3-Phosphate Dehydrogenase (NAD) (G3PD1), EC 1.1.1.94
   Glycerol 3-phosphate + NAD+ <=> Dihydroxyacetone phosphate + H+ + NADH  (cytoplasm)
   Genes: Q7K_RS0100385 or Q7K_RS0100385

126. Alkaline Phosphatase (ALKP), EC 3.1.3.1
   Dihydroxyacetone phosphate + H2O => glycerone + phosphate  (cytoplasm)
   Genes: WP_010658223.1 or Q7K_RS0115950

127. dihydroxyacetone kinase (DHAK), EC 2.7.1.29
   ATP + glycerone => ADP + Dihydroxyacetone phosphate + H+  (cytoplasm)
   Genes: Q7K_RS0122500 or Q7K_RS0109270 or Q7K_RS0116570 or Q7K_RS0109255 or Q7K_RS0109265 or Q7K_RS0115730 or Q7K_RS0116565 or Q7K_RS0109250

128. Acyl-CoA:glycerone-phosphate O-acyltransferase (GPOAT)
   Acyl coenzyme A + Dihydroxyacetone phosphate <=> 1-acylglycerone 3-phosphate(2-) + CoA + H+  (cytoplasm)
   Genes: metA or Q7K_RS0106335

129. glycerol-3-phosphate dehydrogenase (NADP) (G3PD2), EC 1.1.1.94
   Glycerol 3-phosphate + NADP+ => Dihydroxyacetone phosphate + H+ + NADPH  (cytoplasm)
   Genes: Q7K_RS0100385 or Q7K_RS0100385

130. glycerol-3-phosphate dehydrogenase (ubiquinone-8) (G3PD5), EC 1.1.99.5
   Glycerol 3-phosphate + Ubiquinone-8 => Dihydroxyacetone phosphate + Ubiquinol-8  (cytoplasm)
   Genes: WP_010660878.1 or WP_010661041.1 or IR196_RS21525 or glpD or IR196_RS07725 or Q7K_RS0118740 or Q7K_RS0117895

131. glycerol-3-phosphate dehydrogenase (menaquinone-8) (G3PD6), EC 1.1.99.5
   Glycerol 3-phosphate + Menaquinone 8 => Dihydroxyacetone phosphate + Menaquinol 8  (cytoplasm)
   Genes: Q7K_RS0102935

132. glycerol-3-phosphate dehydrogenase (demethylmenaquinone-8) (G3PD7), EC 1.1.99.5
   2-Demethylmenaquinone 8 + Glycerol 3-phosphate => 2-Demethylmenaquinol 8 + Dihydroxyacetone phosphate  (cytoplasm)
   Genes: Q7K_RS0102935

133. glycerol 3 phosphate dehydrogenase FAD irreversible (G3PD8i)
   FAD + Glycerol 3-phosphate => Dihydroxyacetone phosphate + FADH2  (cytoplasm)
   Genes: Q7K_RS0102935 or IR196_RS07725 or Q7K_RS0118740 or Q7K_RS0117895 or glpD or WP_010660878.1 or IR196_RS21525 or WP_010661041.1

134. Phosphatidylserine syntase (n-C14:0) (PSSA140), EC 2.7.8.8
   CDP-1,2-ditetradecanoylglycerol + L-serine => CMP + H+ + phosphatidylserine (ditetradecanoyl, n-C14:0)  (cytoplasm)
   Genes: Q7K_RS0104745 or WP_010658376.1

135. Phosphatidylserine decarboxylase (n-C14:0) (PSD140), EC 4.1.1.65
   H+ + phosphatidylserine (ditetradecanoyl, n-C14:0) => CO2 + phosphatidylethanolamine (ditetradecanoyl, n-C14:0)  (cytoplasm)
   Genes: Q7K_RS0104740

136. N-Acyl-L-amino-acid amidohydrolase (ALAAH)
   N-Acyl-L-amino acid + H2O <=> R total + H+ + L-2-Amino acid  (cytoplasm)
   Genes: dapE

137. CDP-choline:1-alkyl-2-acetylglycerol cholinephosphotransferase (CDPCCPT)
   1-Alkyl-2-acetyl-sn-glycerol + CDPcholine <=> 2-Acetyl-1-alkyl-sn-glycero-3-phosphocholine + CMP + H+  (cytoplasm)
   Genes: Q7K_RS0117975

138. 6-carboxyhexanoate-CoA ligase (CHCOAL), EC 6.2.1.14
   ATP + CoA + Pimelate => AMP + Pimeloyl-CoA + Diphosphate  (cytoplasm)

139. diacylglycerol kinase (n-C12:0) (DAGK120), EC 2.7.1.107
   1,2-Diacyl-sn-glycerol (didodecanoyl, n-C12:0) + ATP => ADP + H+ + 1,2-didodecanoyl-sn-glycerol 3-phosphate  (cytoplasm)
   Genes: IR196_RS15760 or IR196_RS17255 or WP_010661570.1 or Q7K_RS0113490

140. diacylglycerol kinase (n-C14:0) (DAGK140), EC 2.7.1.107
   1,2-Diacyl-sn-glycerol (ditetradecanoyl, n-C14:0) + ATP => ADP + H+ + 1,2-ditetradecanoyl-sn-glycerol 3-phosphate  (cytoplasm)
   Genes: IR196_RS15760 or IR196_RS17255 or Q7K_RS0113490 or WP_010661570.1

141. diacylglycerol kinase (n-C14:1) (DAGK141), EC 2.7.1.107
   1,2-Diacyl-sn-glycerol (ditetradec-7-enoyl, n-C14:1) + ATP => ADP + H+ + 1,2-ditetradec-7-enoyl-sn-glycerol 3-phosphate  (cytoplasm)
   Genes: IR196_RS15760 or IR196_RS17255 or WP_010661570.1 or Q7K_RS0113490

142. diacylglycerol kinase (n-C16:0) (DAGK160), EC 2.7.1.107
   1,2-Diacyl-sn-glycerol (dihexadecanoyl, n-C16:0) + ATP => ADP + H+ + 1,2-dihexadecanoyl-sn-glycerol 3-phosphate  (cytoplasm)
   Genes: IR196_RS15760 or IR196_RS17255 or Q7K_RS0113490 or WP_010661570.1

143. diacylglycerol kinase (n-C16:1) (DAGK161), EC 2.7.1.107
   1,2-Diacyl-sn-glycerol (dihexadec-9-enoyl, n-C16:1) + ATP => ADP + H+ + 1,2-dihexadec-9-enoyl-sn-glycerol 3-phosphate  (cytoplasm)
   Genes: WP_010661570.1 or Q7K_RS0113490 or IR196_RS15760 or IR196_RS17255

144. diacylglycerol kinase (n-C18:0) (DAGK180), EC 2.7.1.107
   1,2-Diacyl-sn-glycerol (dioctadecanoyl, n-C18:0) + ATP => ADP + H+ + 1,2-dioctadecanoyl-sn-glycerol 3-phosphate  (cytoplasm)
   Genes: IR196_RS15760 or IR196_RS17255 or Q7K_RS0113490 or WP_010661570.1

145. diacylglycerol kinase (n-C18:1) (DAGK181), EC 2.7.1.107
   1,2-Diacyl-sn-glycerol (dioctadec-11-enoyl, n-C18:1) + ATP => ADP + H+ + 1,2-dioctadec-11-enoyl-sn-glycerol 3-phosphate  (cytoplasm)
   Genes: IR196_RS15760 or IR196_RS17255 or Q7K_RS0113490 or WP_010661570.1

146. Ethanolamine-Phosphate Cytidylyltransferase (EPCTX), EC 2.7.7.14
   (2-Aminoethyl)phosphonate + CTP + H+ => CMP-2-aminoethylphosphonate + Diphosphate  (cytoplasm)
   Genes: Q7K_RS0121325

147. Glycerophosphodiester Phosphodiesterase (Glycerophosphocholine) (GPDDA1), EC 3.1.4.2, 3.1.4.46
   sn-Glycero-3-phosphocholine + H2O => Choline + Glycerol 3-phosphate + H+  (cytoplasm)
   Genes: IR196_RS16115 or Q7K_RS0113130

148. Choline dehydrogenase (NADP) (CHOLDH)
   Choline + NADP+ <=> betaine aldehyde + H+ + NADPH  (cytoplasm)
   Genes: WP_010660907.1 or Q7K_RS0108290 or Q7K_RS0102955 or Q7K_RS0106910 or Q7K_RS0118045 or WP_010658442.1 or IR196_RS19275 or Q7K_RS0119720 or IR196_RS04560

149. Phosphatidylcholine:Sterol O-Acyltransferase (HMR_0634), EC 2.3.1.43
   cholesterol + Phosphatidylcholine => lysophosphatidylcholine + cholesterol ester  (cytoplasm)
   Genes: Q7K_RS0117370 or WP_010660780.1

150. Lysolecithin 2,3-acylmutase (LPCHOL23AM)
   2-Acyl-Sn-Glycero-3-Phosphocholine <=> lysophosphatidylcholine  (cytoplasm)
   Genes: WP_012091342.1 or Q7K_RS0120540

151. anteisoheptadecanoyl-Diacylglycerol kinase (IAHDGK), EC 2.7.1.107
   1,2-Dianteisoheptadecanoyl-sn-glycerol + ATP => ADP + H+ + 1,2-dianteisoheptadecanoyl-sn-glycerol 3-phosphate (14-methyl-hexadecanoyl, anteiso-C17)  (cytoplasm)
   Genes: IR196_RS17255 or IR196_RS15760 or Q7K_RS0113490 or WP_010661570.1

152. anteisopentadecanoyl-Diacylglycerol kinase (IAPDGK), EC 2.7.1.107
   1,2-Dianteisopentadecanoyl-sn-glycerol + ATP => ADP + H+ + 1,2-dianteisopentadecanoyl-sn-glycerol 3-phosphate (12-methyl-tetradecanoyl, anteiso-C15)  (cytoplasm)
   Genes: Q7K_RS0113490 or WP_010661570.1 or IR196_RS17255 or IR196_RS15760

153. isoheptadecanoyl-Diacylglycerol kinase (IHDGK), EC 2.7.1.107
   1,2-Diisoheptadecanoyl-sn-glycerol + ATP => ADP + H+ + 1,2-diisoheptadecanoyl-sn-glycerol 3-phosphate (15-methyl-hexadecanoyl, iso-C17)  (cytoplasm)
   Genes: WP_010661570.1 or Q7K_RS0113490 or IR196_RS17255 or IR196_RS15760

154. isohexadecanoyl-Diacylglycerol kinase (IHXDGK), EC 2.7.1.107
   1,2-Diisohexadecanoyl-sn-glycerol + ATP => ADP + H+ + 1,2-diisohexadecanoyl-sn-glycerol 3-phosphate (14-methyl-pentadecanoyl, iso-C16)  (cytoplasm)
   Genes: Q7K_RS0113490 or WP_010661570.1 or IR196_RS17255 or IR196_RS15760

155. isopentadecanoyl-Diacylglycerol kinase (IPDGK), EC 2.7.1.107
   1,2-Diisopentadecanoyl-sn-glycerol + ATP => ADP + H+ + 1,2-diisopentadecanoyl-sn-glycerol 3-phosphate (13-methyl-tetradecanoyl, iso-C15)  (cytoplasm)
   Genes: IR196_RS17255 or IR196_RS15760 or WP_010661570.1 or Q7K_RS0113490

156. isotetradecanoyl-Diacylglycerol kinase (ITDGK), EC 2.7.1.107
   1,2-Diisotetradecanoyl-sn-glycerol + ATP => ADP + H+ + 1,2-diisotetradecanoyl-sn-glycerol 3-phosphate (12-methyl-tridecanoyl, iso-C14)  (cytoplasm)
   Genes: WP_010661570.1 or Q7K_RS0113490 or IR196_RS15760 or IR196_RS17255

157. Lysophospholipase L1 (2-acylglycerophosphoethanolamine, n-C12:0) (LPLIPAL1E120), EC 3.1.1.5
   1-Acyl-sn-glycero-3-phosphoethanolamine (n-C12:0) + H2O => laurate + sn-Glycero-3-phosphoethanolamine + H+  (cytoplasm)
   Genes: Q7K_RS0111645 or IR196_RS17560 or WP_010660658.1 or IR196_RS16160 or Q7K_RS0116750

158. Glycerophosphodiester phosphodiesterase (Glycerophosphoethanolamine) (GPDDA2), EC 3.1.4.46
   sn-Glycero-3-phosphoethanolamine + H2O => Ethanolamine + Glycerol 3-phosphate + H+  (cytoplasm)
   Genes: IR196_RS16115 or Q7K_RS0113130

159. Lysophospholipase L1 (2-acylglycerophosphoethanolamine, n-C14:0) (LPLIPAL1E140), EC 3.1.1.5
   1-Acyl-sn-glycero-3-phosphoethanolamine (n-C14:0) + H2O => sn-Glycero-3-phosphoethanolamine + H+ + tetradecanoate (n-C14:0)  (cytoplasm)
   Genes: IR196_RS16160 or IR196_RS17560 or Q7K_RS0111645 or WP_010660658.1 or Q7K_RS0116750

160. Lysophospholipase L1 (2-acylglycerophosphoethanolamine, n-C14:1) (LPLIPAL1E141), EC 3.1.1.5
   1-Acyl-sn-glycero-3-phosphoethanolamine (n-C14:1) + H2O => sn-Glycero-3-phosphoethanolamine + H+ + tetradecenoate (n-C14:1)  (cytoplasm)
   Genes: IR196_RS16160 or IR196_RS17560 or Q7K_RS0111645 or WP_010660658.1 or Q7K_RS0116750

161. Lysophospholipase L1 (2-acylglycerophosphoethanolamine, n-C16:0) (LPLIPAL1E160), EC 3.1.1.5
   1-Acyl-sn-glycero-3-phosphoethanolamine (n-C16:0) + H2O => sn-Glycero-3-phosphoethanolamine + H+ + Hexadecanoate (n-C16:0)  (cytoplasm)
   Genes: IR196_RS16160 or Q7K_RS0111645 or IR196_RS17560 or WP_010660658.1 or Q7K_RS0116750

162. Lysophospholipase L1 (2-acylglycerophosphoethanolamine, n-C16:1) (LPLIPAL1E161), EC 3.1.1.5
   1-Acyl-sn-glycero-3-phosphoethanolamine (n-C16:1) + H2O => sn-Glycero-3-phosphoethanolamine + H+ + Hexadecenoate (n-C16:1)  (cytoplasm)
   Genes: IR196_RS16160 or IR196_RS17560 or Q7K_RS0111645 or WP_010660658.1 or Q7K_RS0116750

163. Lysophospholipase L1 (2-acylglycerophosphoethanolamine, n-C18:0) (LPLIPAL1E180), EC 3.1.1.5
   1-Acyl-sn-glycero-3-phosphoethanolamine (n-C18:0) + H2O => sn-Glycero-3-phosphoethanolamine + H+ + octadecanoate (n-C18:0)  (cytoplasm)
   Genes: WP_010660658.1 or IR196_RS17560 or Q7K_RS0111645 or IR196_RS16160 or Q7K_RS0116750

164. Lysophospholipase L1 (2-acylglycerophosphoethanolamine, n-C18:1) (LPLIPAL1E181), EC 3.1.1.5
   1-Acyl-sn-glycero-3-phosphoethanolamine (n-C18:1) + H2O => sn-Glycero-3-phosphoethanolamine + H+ + octadecenoate (n-C18:1)  (cytoplasm)
   Genes: IR196_RS17560 or Q7K_RS0111645 or WP_010660658.1 or IR196_RS16160 or Q7K_RS0116750

165. Lysophospholipase L1 (2-acylglycerophosphoglycerol, n-C12:0) (LPLIPAL1G120), EC 3.1.1.5
   1-Acyl-sn-glycero-3-phosphoglycerol (n-C12:0) + H2O => laurate + Glycerophosphoglycerol + H+  (cytoplasm)
   Genes: IR196_RS16160 or IR196_RS17560 or Q7K_RS0111645 or WP_010660658.1 or Q7K_RS0116750

166. Glycerophosphodiester phosphodiesterase (Glycerophosphoglycerol) (GPDDA4), EC 3.1.4.46
   Glycerophosphoglycerol + H2O => Glycerol 3-phosphate + Glycerol + H+  (cytoplasm)
   Genes: Q7K_RS0113130 or IR196_RS16115

167. Lysophospholipase L1 (2-acylglycerophosphoglycerol, n-C14:0) (LPLIPAL1G140), EC 3.1.1.5
   1-Acyl-sn-glycero-3-phosphoglycerol (n-C14:0) + H2O => Glycerophosphoglycerol + H+ + tetradecanoate (n-C14:0)  (cytoplasm)
   Genes: IR196_RS16160 or IR196_RS17560 or Q7K_RS0111645 or WP_010660658.1 or Q7K_RS0116750

168. Lysophospholipase L1 (2-acylglycerophosphoglycerol, n-C14:1) (LPLIPAL1G141), EC 3.1.1.5
   1-Acyl-sn-glycero-3-phosphoglycerol (n-C14:1) + H2O => Glycerophosphoglycerol + H+ + tetradecenoate (n-C14:1)  (cytoplasm)
   Genes: WP_010660658.1 or Q7K_RS0111645 or IR196_RS17560 or IR196_RS16160 or Q7K_RS0116750

169. Lysophospholipase L1 (2-acylglycerophosphoglycerol, n-C16:0) (LPLIPAL1G160), EC 3.1.1.5
   1-Acyl-sn-glycero-3-phosphoglycerol (n-C16:0) + H2O => Glycerophosphoglycerol + H+ + Hexadecanoate (n-C16:0)  (cytoplasm)
   Genes: IR196_RS16160 or WP_010660658.1 or Q7K_RS0111645 or IR196_RS17560 or Q7K_RS0116750

170. Lysophospholipase L1 (2-acylglycerophosphoglycerol, n-C16:1) (LPLIPAL1G161), EC 3.1.1.5
   1-Acyl-sn-glycero-3-phosphoglycerol (n-C16:1) + H2O => Glycerophosphoglycerol + H+ + Hexadecenoate (n-C16:1)  (cytoplasm)
   Genes: WP_010660658.1 or Q7K_RS0111645 or IR196_RS17560 or IR196_RS16160 or Q7K_RS0116750

171. Lysophospholipase L1 (2-acylglycerophosphoglycerol, n-C18:0) (LPLIPAL1G180), EC 3.1.1.5
   1-Acyl-sn-glycero-3-phosphoglycerol (n-C18:0) + H2O => Glycerophosphoglycerol + H+ + octadecanoate (n-C18:0)  (cytoplasm)
   Genes: IR196_RS16160 or WP_010660658.1 or IR196_RS17560 or Q7K_RS0111645 or Q7K_RS0116750

172. Lysophospholipase L1 (2-acylglycerophosphoglycerol, n-C18:1) (LPLIPAL1G181), EC 3.1.1.5
   1-Acyl-sn-glycero-3-phosphoglycerol (n-C18:1) + H2O => Glycerophosphoglycerol + H+ + octadecenoate (n-C18:1)  (cytoplasm)
   Genes: IR196_RS16160 or Q7K_RS0111645 or IR196_RS17560 or WP_010660658.1 or Q7K_RS0116750

173. Lysophospholipase L2 (2-acylglycerophosphotidate, n-C12:0) (LPLIPAL2A120), EC 3.1.1.5
   2-dodecanoyl-sn-glycerol 3-phosphate + H2O => laurate + Glycerol 3-phosphate + 2 H+  (cytoplasm)
   Genes: WP_010660658.1 or IR196_RS17560 or Q7K_RS0111645 or IR196_RS16160 or Q7K_RS0116750

174. Lysophospholipase L2 (2-acylglycerophosphotidate, n-C14:0) (LPLIPAL2A140), EC 3.1.1.5
   2-tetradecanoyl-sn-glycerol 3-phosphate + H2O => Glycerol 3-phosphate + 2 H+ + tetradecanoate (n-C14:0)  (cytoplasm)
   Genes: WP_010660658.1 or Q7K_RS0111645 or IR196_RS17560 or IR196_RS16160 or Q7K_RS0116750

175. Lysophospholipase L2 (2-acylglycerophosphotidate, n-C14:1) (LPLIPAL2A141), EC 3.1.1.5
   2-tetradec-7-enoyl-sn-glycerol 3-phosphate + H2O => Glycerol 3-phosphate + 2 H+ + tetradecenoate (n-C14:1)  (cytoplasm)
   Genes: IR196_RS16160 or WP_010660658.1 or Q7K_RS0111645 or IR196_RS17560 or Q7K_RS0116750

176. Lysophospholipase L2 (2-acylglycerophosphotidate, n-C16:0) (LPLIPAL2A160), EC 3.1.1.5
   2-hexadecanoyl-sn-glycerol 3-phosphate + H2O => Glycerol 3-phosphate + 2 H+ + Hexadecanoate (n-C16:0)  (cytoplasm)
   Genes: IR196_RS16160 or WP_010660658.1 or IR196_RS17560 or Q7K_RS0111645 or Q7K_RS0116750

177. Lysophospholipase L2 (2-acylglycerophosphotidate, n-C16:1) (LPLIPAL2A161), EC 3.1.1.5
   2-hexadec-9-enoyl-sn-glycerol 3-phosphate + H2O => Glycerol 3-phosphate + 2 H+ + Hexadecenoate (n-C16:1)  (cytoplasm)
   Genes: IR196_RS16160 or WP_010660658.1 or IR196_RS17560 or Q7K_RS0111645 or Q7K_RS0116750

178. Lysophospholipase L2 (2-acylglycerophosphotidate, n-C18:0) (LPLIPAL2A180), EC 3.1.1.5
   2-octadecanoyl-sn-glycerol 3-phosphate + H2O => Glycerol 3-phosphate + 2 H+ + octadecanoate (n-C18:0)  (cytoplasm)
   Genes: WP_010660658.1 or IR196_RS17560 or Q7K_RS0111645 or IR196_RS16160 or Q7K_RS0116750

179. Lysophospholipase L2 (2-acylglycerophosphotidate, n-C18:1) (LPLIPAL2A181), EC 3.1.1.5
   2-octadec-11-enoyl-sn-glycerol 3-phosphate + H2O => Glycerol 3-phosphate + 2 H+ + octadecenoate (n-C18:1)  (cytoplasm)
   Genes: IR196_RS16160 or IR196_RS17560 or Q7K_RS0111645 or WP_010660658.1 or Q7K_RS0116750

180. Lysophospholipase L2 (2-acylglycerophosphoethanolamine, n-C12:0) (LPLIPAL2E120), EC 3.1.1.5
   2-Acyl-sn-glycero-3-phosphoethanolamine (n-C12:0) + H2O => laurate + sn-Glycero-3-phosphoethanolamine + H+  (cytoplasm)
   Genes: IR196_RS16160 or WP_010660658.1 or Q7K_RS0111645 or IR196_RS17560 or Q7K_RS0116750

181. Lysophospholipase L2 (2-acylglycerophosphoethanolamine, n-C14:0) (LPLIPAL2E140), EC 3.1.1.5
   2-Acyl-sn-glycero-3-phosphoethanolamine (n-C14:0) + H2O => sn-Glycero-3-phosphoethanolamine + H+ + tetradecanoate (n-C14:0)  (cytoplasm)
   Genes: WP_010660658.1 or IR196_RS17560 or Q7K_RS0111645 or IR196_RS16160 or Q7K_RS0116750

182. Lysophospholipase L2 (2-acylglycerophosphoethanolamine, n-C14:1) (LPLIPAL2E141), EC 3.1.1.5
   2-Acyl-sn-glycero-3-phosphoethanolamine (n-C14:1) + H2O => sn-Glycero-3-phosphoethanolamine + H+ + tetradecenoate (n-C14:1)  (cytoplasm)
   Genes: WP_010660658.1 or Q7K_RS0111645 or IR196_RS17560 or IR196_RS16160 or Q7K_RS0116750

183. Lysophospholipase L2 (2-acylglycerophosphoethanolamine, n-C16:0) (LPLIPAL2E160), EC 3.1.1.5
   2-Acyl-sn-glycero-3-phosphoethanolamine (n-C16:0) + H2O => sn-Glycero-3-phosphoethanolamine + H+ + Hexadecanoate (n-C16:0)  (cytoplasm)
   Genes: IR196_RS16160 or WP_010660658.1 or IR196_RS17560 or Q7K_RS0111645 or Q7K_RS0116750

184. Lysophospholipase L2 (2-acylglycerophosphoethanolamine, n-C16:1) (LPLIPAL2E161), EC 3.1.1.5
   2-Acyl-sn-glycero-3-phosphoethanolamine (n-C16:1) + H2O => sn-Glycero-3-phosphoethanolamine + H+ + Hexadecenoate (n-C16:1)  (cytoplasm)
   Genes: IR196_RS16160 or WP_010660658.1 or Q7K_RS0111645 or IR196_RS17560 or Q7K_RS0116750

185. Lysophospholipase L2 (2-acylglycerophosphoethanolamine, n-C18:0) (LPLIPAL2E180), EC 3.1.1.5
   2-Acyl-sn-glycero-3-phosphoethanolamine (n-C18:0) + H2O => sn-Glycero-3-phosphoethanolamine + H+ + octadecanoate (n-C18:0)  (cytoplasm)
   Genes: IR196_RS16160 or WP_010660658.1 or Q7K_RS0111645 or IR196_RS17560 or Q7K_RS0116750

186. Lysophospholipase L2 (2-acylglycerophosphoethanolamine, n-C18:1) (LPLIPAL2E181), EC 3.1.1.5
   2-Acyl-sn-glycero-3-phosphoethanolamine (n-C18:1) + H2O => sn-Glycero-3-phosphoethanolamine + H+ + octadecenoate (n-C18:1)  (cytoplasm)
   Genes: IR196_RS16160 or WP_010660658.1 or Q7K_RS0111645 or IR196_RS17560 or Q7K_RS0116750

187. Lysophospholipase L2 (2-acylglycerophosphoglycerol, n-C12:0) (LPLIPAL2G120), EC 3.1.1.5
   2-Acyl-sn-glycero-3-phosphoglycerol (n-C12:0) + H2O => laurate + Glycerophosphoglycerol + H+  (cytoplasm)
   Genes: IR196_RS16160 or WP_010660658.1 or IR196_RS17560 or Q7K_RS0111645 or Q7K_RS0116750

188. Lysophospholipase L2 (2-acylglycerophosphoglycerol, n-C14:0) (LPLIPAL2G140), EC 3.1.1.5
   2-Acyl-sn-glycero-3-phosphoglycerol (n-C14:0) + H2O => Glycerophosphoglycerol + H+ + tetradecanoate (n-C14:0)  (cytoplasm)
   Genes: IR196_RS16160 or Q7K_RS0111645 or IR196_RS17560 or WP_010660658.1 or Q7K_RS0116750

189. Lysophospholipase L2 (2-acylglycerophosphoglycerol, n-C14:1) (LPLIPAL2G141), EC 3.1.1.5
   2-Acyl-sn-glycero-3-phosphoglycerol (n-C14:1) + H2O => Glycerophosphoglycerol + H+ + tetradecenoate (n-C14:1)  (cytoplasm)
   Genes: Q7K_RS0111645 or IR196_RS17560 or WP_010660658.1 or IR196_RS16160 or Q7K_RS0116750

190. Lysophospholipase L2 (2-acylglycerophosphoglycerol, n-C16:0) (LPLIPAL2G160), EC 3.1.1.5
   2-Acyl-sn-glycero-3-phosphoglycerol (n-C16:0) + H2O => Glycerophosphoglycerol + H+ + Hexadecanoate (n-C16:0)  (cytoplasm)
   Genes: IR196_RS17560 or Q7K_RS0111645 or WP_010660658.1 or IR196_RS16160 or Q7K_RS0116750

191. Lysophospholipase L2 (2-acylglycerophosphoglycerol, n-C16:1) (LPLIPAL2G161), EC 3.1.1.5
   2-Acyl-sn-glycero-3-phosphoglycerol (n-C16:1) + H2O => Glycerophosphoglycerol + H+ + Hexadecenoate (n-C16:1)  (cytoplasm)
   Genes: WP_010660658.1 or IR196_RS17560 or Q7K_RS0111645 or IR196_RS16160 or Q7K_RS0116750

192. Lysophospholipase L2 (2-acylglycerophosphoglycerol, n-C18:0) (LPLIPAL2G180), EC 3.1.1.5
   2-Acyl-sn-glycero-3-phosphoglycerol (n-C18:0) + H2O => Glycerophosphoglycerol + H+ + octadecanoate (n-C18:0)  (cytoplasm)
   Genes: IR196_RS16160 or WP_010660658.1 or IR196_RS17560 or Q7K_RS0111645 or Q7K_RS0116750

193. Lysophospholipase L2 (2-acylglycerophosphoglycerol, n-C18:1) (LPLIPAL2G181), EC 3.1.1.5
   2-Acyl-sn-glycero-3-phosphoglycerol (n-C18:1) + H2O => Glycerophosphoglycerol + H+ + octadecenoate (n-C18:1)  (cytoplasm)
   Genes: IR196_RS16160 or Q7K_RS0111645 or IR196_RS17560 or WP_010660658.1 or Q7K_RS0116750

194. CTP:N-methylethanolamine-phosphate cytidylyltransferase (MEAPCT)
   N-methylethanolaminium phosphate(1-) + CTP + H+ <=> CDP-N-methylethanolamine + Diphosphate  (cytoplasm)
   Genes: Q7K_RS0113345

195. Serine-phosphoethanolamine ethanolaminephosphohydrolase (SERPEAPH)
   H2O + Serine phosphoethanolamine <=> O-phosphonatoethanaminium(1-) + H+ + L-serine  (cytoplasm)
   Genes: Q7K_RS0111395

196. Phosphoethanolamine Cytidyltransferase (PETHCT), EC 2.7.7.14
   CTP + O-phosphonatoethanaminium(1-) + H+ => CDP-ethanolamine(1-) + Diphosphate  (cytoplasm)
   Genes: Q7K_RS0121325

197. Alkyl Acylglycerol Phosphoethanolamine Transferase (AGLPET)
   1-alkyl 2-acylglycerol + CDP-ethanolamine(1-) + H+ => 1-alkyl 2-acylglycerol 3-phosphoethanolamine + CMP + H2O  (cytoplasm)
   Genes: Q7K_RS0111775 or mraY